L-tryptophan biosynthesis in Winogradskyella endarachnes

Class: Amino-acid biosynthesis. Proteins placed by automatic annotation (unreviewed entries).

Sub-pathway: L-tryptophan from chorismate
Step 2 of 5: anthranilate phosphoribosyltransferase (EC 2.4.2.18). Genes: trpD (GN138_14730, A0A6L6UFS1)
  N-(5-phospho-beta-D-ribosyl)anthranilate + diphosphate = 5-phospho-alpha-D-ribose 1-diphosphate + anthranilate [RHEA:11768]
Step 3 of 5: phosphoribosylanthranilate isomerase (EC 5.3.1.24). Genes: trpF (GN138_14740, A0A6L6UDV7)
  N-(5-phospho-beta-D-ribosyl)anthranilate = 1-(2-carboxyphenylamino)-1-deoxy-D-ribulose 5-phosphate [RHEA:21540]
Step 4 of 5: indole-3-glycerol-phosphate synthase (EC 4.1.1.48). Genes: trpC (GN138_14735, A0A6L6UBG7)
  1-(2-carboxyphenylamino)-1-deoxy-D-ribulose 5-phosphate + H(+) = (1S,2R)-1-C-(indol-3-yl)glycerol 3-phosphate + CO2 + H2O [RHEA:23476]
Step 5 of 5: tryptophan synthase (EC 4.2.1.20). Genes: trpA (GN138_14750, A0A6L6UBU3), trpB (GN138_14745, A0A6L6UFY6)
  (1S,2R)-1-C-(indol-3-yl)glycerol 3-phosphate + L-serine = D-glyceraldehyde 3-phosphate + L-tryptophan + H2O [RHEA:10532]
